Yersinia pseudotuberculosis FDAARGOS_579
========================================

Carbohydrate-active enzymes of this genome, by CAZy family (locus or protein name [GenBank protein]).
Taxonomy ID: 633
Lineage: cellular organisms; Bacteria; Pseudomonadati; Pseudomonadota; Gammaproteobacteria; Enterobacterales; Yersiniaceae; Yersinia; complex; Yersinia pseudotuberculosis
Glycoside Hydrolases (GH) in 39 proteins; GlycosylTransferases (GT) in 36 proteins; Polysaccharide Lyases (PL) in 7 proteins; Carbohydrate Esterases (CE) in 6 proteins; Auxiliary Activitys (AA) in 2 proteins; Carbohydrate-Binding Modules (CBM) in 11 proteins

GH1
  EGX53_05950 [AYW99457.1]
GH2
  EGX53_00555 [AYW98478.1]
GH3
  EGX53_07310 [AYW99695.1]
  EGX53_16635 [AYX01333.1]
  EGX53_21930 [AYX02495.1]
GH4
  EGX53_14795 [AYX01019.1]
GH5
  EGX53_17615 [AYX01494.1]
GH8
  EGX53_14055 [AYX00886.1]
GH13
  EGX53_16100 (TreC) [AYX01239.1]
  EGX53_13665 [AYX00814.1]
GH18+CBM12
  EGX53_17165 [AYX01423.1]
GH19
  EGX53_14585 [AYX02400.1]
GH20
  EGX53_06890 [AYW99625.1]
GH23
  EGX53_00930 [AYW98549.1]
  EGX53_10150 [AYX00201.1]
  EGX53_19625 (MltF) [AYX01846.1]
  EGX53_17810 (MltC) [AYX01525.1]
GH23+CBM50+CBM50
  EGX53_19145 [AYX01755.1]
GH31
  EGX53_18445 [AYX01633.1]
GH36
  EGX53_04375 [AYW99167.1]
GH42
  EGX53_18425 [AYX01629.1]
GH53
  EGX53_18420 [AYX01628.1]
GH73
  EGX53_03970 (FlgJ) [AYW99092.1]
GH77
  EGX53_14415 [AYX00954.1]
GH94
  EGX53_16605 [AYX01328.1]
GH102
  EGX53_18830 [AYX01702.1]
GH103
  EGX53_02475 [AYW98823.1]
  EGX53_20710 [AYX02030.1]
GH105
  EGX53_18490 [AYX01642.1]
GH130
  EGX53_21600 [AYX02191.1]
GH154
  EGX53_18475 [AYX01639.1]
GH186
  EGX53_21720 [AYX02490.1]
GH192
  EGX53_16595 [AYX01326.1]
GHnc
  EGX53_17745 [AYX01518.1]
  EGX53_21880 (MltG) [AYX02493.1]
GT1
  EGX53_02940 [AYW98905.1]
GT2
  EGX53_07870 [AYW99792.1]
  EGX53_21725 (MdoH) [AYX02214.1]
  EGX53_07905 [AYX02331.1]
  EGX53_03085 [AYW98934.1]
  EGX53_01020 [AYW98566.1]
  EGX53_14895 [AYX01038.1]
  EGX53_13030 [AYX00701.1]
  EGX53_02950 [AYW98907.1]
GT4
  EGX53_07890 [AYW99796.1]
GT5
  EGX53_14350 (GlgA) [AYX00942.1]
GT9
  EGX53_10340 (RfaQ) [AYX02358.1]
  EGX53_13015 (RfaF) [AYX00698.1]
  EGX53_14890 [AYX01037.1]
  EGX53_13020 (RfaC) [AYX00699.1]
GT19
  EGX53_19000 [AYX01734.1]
GT25
  EGX53_05330 [AYW99341.1]
GT26
  EGX53_12325 [AYX00581.1]
GT28
  EGX53_09640 (MurG) [AYX00108.1]
GT30
  EGX53_13025 [AYX00700.1]
GT35
  EGX53_14355 [AYX00943.1]
  EGX53_14410 [AYX00953.1]
GT41
  EGX53_08550 [AYW99919.1]
GT51
  EGX53_16320 [AYX01278.1]
  EGX53_07225 (PbpC) [AYW99682.1]
  EGX53_14685 [AYX01000.1]
  EGX53_09350 [AYX00062.1]
GT56
  EGX53_12335 [AYX00583.1]
GT60
  EGX53_20735 [AYX02035.1]
GT83
  EGX53_01035 [AYW98568.1]
GT108
  EGX53_21605 [AYX02192.1]
GT119
  EGX53_09645 (FtsW) [AYX00109.1]
  EGX53_07070 (RodA) [AYW99654.1]
GT120
  EGX53_12330 [AYX00582.1]
GT121
  EGX53_10335 [AYX00232.1]
GT135
  EGX53_07895 [AYW99797.1]
PL2
  EGX53_00855 [AYW98536.1]
  EGX53_14075 [AYX00890.1]
PL8
  EGX53_18545 [AYX01653.1]
PL17
  EGX53_10675 [AYX00291.1]
PL22
  EGX53_00805 [AYW98526.1]
PL38
  EGX53_10645 [AYX00285.1]
  EGX53_10670 [AYX00290.1]
CE4
  EGX53_19180 (PuuE) [AYX01761.1]
CE4+GH153
  EGX53_03090 (PgaB) [AYW98935.1]
CE8
  EGX53_10295 [AYX00224.1]
CE9
  EGX53_06925 [AYW99632.1]
  EGX53_18500 (NagA) [AYX01644.1]
CE11
  EGX53_09610 [AYX02347.1]
AA10
  EGX53_08455 [AYW99901.1]
AA10+CBM12
  EGX53_17160 [AYX01422.1]
CBM12
  EGX53_11475 [AYX00436.1]
CBM32
  EGX53_14080 [AYX00891.1]
CBM34+GH13
  EGX53_08340 [AYW99879.1]
CBM48+GH13
  EGX53_14335 (GlgB) [AYX00939.1]
  EGX53_14340 [AYX00940.1]
CBM50
  EGX53_09155 (NlpD) [AYX00024.1]
  EGX53_02585 (MepM) [AYW98841.1]
CBM50+CBM50
  EGX53_11135 (AmiB) [AYX00377.1]